MapMan bin: Solute transport > channels > AMT family > ammonium transporter (AMT2/3)
Species: Lolium perenne
Database: MapMan bin assignment (PLAZA 5.0)
Identifier: 24.3.4.2
Parent bin: Solute transport > channels > AMT family

Genes assigned to this bin (7):
- V3.Lp_chr1_0G14660
- V3.Lp_chr3_0G18160
- V3.Lp_chr3_0G20544
- V3.Lp_chr3_0G20548
- V3.Lp_chr4_0G1748
- V3.Lp_chr4_0G5426
- V3.Lp_scaffold_292G18
